Pathway: Atrazine degradation - Leucobacter viscericola
KEGG pathway lvi00791
Organism: Leucobacter viscericola (Prokaryotes > Bacteria > Actinomycetota > Leucobacter)
The steps and any description are KEGG's general ones. This genome's genes are matched to them by orthology.
Class: Metabolism > Xenobiotics biodegradation and metabolism

## Reactions
  Urea => Urea-1-carboxylate. ATP + Urea + HCO3- <=> ADP + Orthophosphate + Urea-1-carboxylate (R00774, EC 6.3.4.6). Catalysed by urea/guanidine carboxylase: G7068_08570.
  Biuret => Urea-1-carboxylate. Biuret + H2O <=> Urea-1-carboxylate + Ammonia (R05563, EC 3.5.1.84). Catalysed by biuret amidohydrolase: G7068_01120.
  ATP + Guanidine + HCO3- <=> ADP + Orthophosphate + Carboxyguanidine (R13626, EC 6.3.4.26). Catalysed by urea/guanidine carboxylase: G7068_08570.
